A KEGG organism pathway
Organism: Malania oleifera (Eukaryotes > Plants > Eudicots > Ximeniaceae)
Projected from a reference pathway through KEGG orthologs, so not all of it need apply to this organism.

Genes:
131146203: uncharacterized protein LOC131146203 [K01278; EC 3.4.14.5]
131147231: vacuolar-sorting protein BRO1-like [K12200]
131158291: ESCRT-related protein CHMP1B [K12197]
131157103: vacuolar protein sorting-associated protein 32 homolog 2 [K12194]
131164134: vacuolar protein sorting-associated protein 32 homolog 2-like [K12194]
131156186: uncharacterized protein LOC131156186 isoform X1 [K15053]
131148553: protein SUPPRESSOR OF K(+) TRANSPORT GROWTH DEFECT 1 [K12196]
131152751: protein SUPPRESSOR OF K(+) TRANSPORT GROWTH DEFECT 1-like [K12196]
131163629: protein ELC-like [K12183]

The pathway described above: Virion - Hepatitis viruses - Malania oleifera
KEGG pathway mof03272
Class: Genetic Information Processing > Information processing in viruses
